# RNA processing > organelle machinery > ribonuclease activities > exoribonuclease (RNase R)

Organism: Lonicera japonica
Source: MapMan bin assignment (PLAZA 5.0)

Genes assigned to this bin (2):
- Lj2A93G83
- Lj3C966G5

Identifier: 16.11.1.2
Parent bin: RNA processing > organelle machinery > ribonuclease activities
